Gut microbiome atlas model msp_0701: Chloroalkane and chloroalkene degradation
Organism: unclassified Pseudoflavonifractor (metagenomic species pangenome msp_0701)
5 reactions.
The model file names no subsystems; reactions are grouped by the subsystem or pathway that their identifiers have in BiGG, VMH, KEGG or MetaCyc, so a group may be only a fragment of its pathway.

1. 1,2-Dichloroethane halidohydrolase (rxn03596), EC 3.8.1.5
   H2O + Dutch liquid ⇌ H+ + Cl- + 2-Chloroethanol  (cytosol)

2. trans-1,3-Dichloropropene chlorohydrolase (rxn03668), EC 3.8.1.5
   H2O + trans-1,3-Dichloropropene ⇌ H+ + Cl- + trans-3-Chloro-2-propene-1-ol  (cytosol)

3. cis-1,3-Dichloropropene chlorohydrolase (rxn03669), EC 3.8.1.5
   H2O + cis-1,3-Dichloropropene ⇌ H+ + Cl- + cis-3-Chloro-2-propene-1-ol  (cytosol)

4. cis-3-Chloro-2-propene-1-ol:NAD+ oxidoreductase (rxn14089), EC 1.1.1.1
   NAD + cis-3-Chloro-2-propene-1-ol ⇌ NADH + H+ + cis-3-Chloroallyl aldehyde  (cytosol)

5. trans-3-Chloro-2-propene-1-ol:NAD+ oxidoreductase (rxn14054), EC 1.1.1.1
   NAD + trans-3-Chloro-2-propene-1-ol ⇌ NADH + H+ + 3-Chloroallyl aldehyde  (cytosol)